7-cyano-7-deazaguanine biosynthesis in Streptomyces mangrovi

Class: Purine metabolism. Proteins placed by automatic annotation (unreviewed entries).

Member: 6-carboxytetrahydropterin synthase (EC 4.1.2.50). Genes: SAMN05192584_12278 (A0A1I4J2K4)
  7,8-dihydroneopterin 3'-triphosphate + H2O = 6-carboxy-5,6,7,8-tetrahydropterin + triphosphate + acetaldehyde + 2 H(+) [RHEA:27966]
Member: 7-carboxy-7-deazaguanine synthase (EC 4.3.99.3). Genes: queE (SAMN05192584_12279, A0A1I4J1P4)
  6-carboxy-5,6,7,8-tetrahydropterin + H(+) = 7-carboxy-7-carbaguanine + NH4(+) [RHEA:27974]
Member: 7-cyano-7-deazaguanine synthase (EC 6.3.4.20). Genes: queC (SAMN05192584_12280, A0A1I4J2V8)
  7-carboxy-7-carbaguanine + NH4(+) + 2 ATP = 7-cyano-7-carbaguanine + 2 AMP + 2 diphosphate + 2 H(+) [RHEA:27982]
